Organism: Frischella perrara. Proteins placed by automatic annotation (unreviewed entries).

Sub-pathway: 5-phospho-alpha-D-ribose 1-diphosphate from D-ribose 5-phosphate (route I)
Step 1 of 1: ribose-phosphate diphosphokinase (EC 2.7.6.1). Genes: prs (FPB0191_00399, A0A0A7S021)
  D-ribose 5-phosphate + ATP = 5-phospho-alpha-D-ribose 1-diphosphate + AMP + H(+) [RHEA:15609]

Not placed at a step:
Member: phosphopentomutase (EC 5.4.2.7). Genes: deoB (FPB0191_01668, A0A0A7S1U8)
  2-deoxy-alpha-D-ribose 1-phosphate = 2-deoxy-D-ribose 5-phosphate [RHEA:27658]
  alpha-D-ribose 1-phosphate = D-ribose 5-phosphate [RHEA:18793]

Pathway: 5-phospho-alpha-D-ribose 1-diphosphate biosynthesis (metabolic intermediate biosynthesis) in Frischella perrara.
